Glycogen biosynthesis in Leptospira kanakyensis

Class: Glycan biosynthesis. Proteins placed by automatic annotation (unreviewed entries).

Member: starch synthase (EC 2.4.1.21). Genes: glgA (EHQ18_09350, A0A6N4PY87)
  [(1->4)-alpha-D-glucosyl](n) + ADP-alpha-D-glucose = [(1->4)-alpha-D-glucosyl](n+1) + ADP + H(+) [RHEA:18189]
